Histidine metabolism - Bacillus cytotoxicus
KEGG pathway bcy00340
Organism: Bacillus cytotoxicus (Prokaryotes > Bacteria > Bacilli > Bacillus)
Projected from a reference pathway through KEGG orthologs, so not all of it need apply to this organism.
Class: Metabolism > Amino acid metabolism

## Histidine degradation, histidine => N-formiminoglutamate => glutamate (module M00045, complete in this genome)
1. L-Histidine => Urocanate. L-Histidine <=> Urocanate + Ammonia (R01168, EC 4.3.1.3). Catalysed by histidine ammonia-lyase: Bcer98_2312.
2. Urocanate => 4-Imidazolone-5-propanoate. 4-Imidazolone-5-propanoate <=> Urocanate + H2O (R02914, EC 4.2.1.49). Catalysed by urocanate hydratase: Bcer98_2311.
3. 4-Imidazolone-5-propanoate => N-Formimino-L-glutamate. 4-Imidazolone-5-propanoate + H2O <=> N-Formimino-L-glutamate (R02288, EC 3.5.2.7). Catalysed by imidazolonepropionase: Bcer98_2310.
4. N-Formimino-L-glutamate => N-Formyl-L-glutamate. Reaction R02286. No gene is listed for this step.
5. N-Formyl-L-glutamate => L-Glutamate. Reaction R00525. No gene is listed for this step.
Alternative to steps 4-5: N-Formimino-L-glutamate => L-Glutamate. N-Formimino-L-glutamate + H2O <=> L-Glutamate + Formamide (R02285, EC 3.5.3.8). Catalysed by formiminoglutamase: Bcer98_2309.

## Histidine biosynthesis, PRPP => histidine (module M00026, partly present)
1. 5-Phospho-alpha-D-ribose 1-diphosphate <=> 1-(5-Phospho-D-ribosyl)-ATP. 1-(5-Phospho-D-ribosyl)-ATP + Diphosphate <=> ATP + 5-Phospho-alpha-D-ribose 1-diphosphate (R01071, EC 2.4.2.17). Catalysed by ATP phosphoribosyltransferase: Bcer98_1128.
2. 1-(5-Phospho-D-ribosyl)-ATP => Phosphoribosyl-AMP. 1-(5-Phospho-D-ribosyl)-ATP + H2O <=> Phosphoribosyl-AMP + Diphosphate (R04035, EC 3.6.1.31). Catalysed by phosphoribosyl-ATP pyrophosphohydrolase: Bcer98_1135.
3. Phosphoribosyl-AMP => 5-(5-Phospho-D-ribosylaminoformimino)-1-(5-phosphoribosyl)-imidazole-4-carboxamide. Phosphoribosyl-AMP + H2O <=> 5-(5-Phospho-D-ribosylaminoformimino)-1-(5-phosphoribosyl)-imidazole-4-carboxamide (R04037, EC 3.5.4.19). Catalysed by phosphoribosyl-AMP cyclohydrolase: Bcer98_1134.
4. 5-(5-Phospho-D-ribosylaminoformimino)-1-(5-phosphoribosyl)-imidazole-4-carboxamide <=> N-(5'-Phospho-D-1'-ribulosylformimino)-5-amino-1-(5''-phospho-D-ribosyl)-4-imidazolecarboxamide (R04640, EC 5.3.1.16). Catalysed by phosphoribosylformimino-5-aminoimidazole carboxamide ribotide isomerase: Bcer98_1132.
5. N-(5'-Phospho-D-1'-ribulosylformimino)-5-amino-1-(5''-phospho-D-ribosyl)-4-imidazolecarboxamide => D-erythro-1-(Imidazol-4-yl)glycerol 3-phosphate. N-(5'-Phospho-D-1'-ribulosylformimino)-5-amino-1-(5''-phospho-D-ribosyl)-4-imidazolecarboxamide + L-Glutamine <=> D-erythro-1-(Imidazol-4-yl)glycerol 3-phosphate + 1-(5'-Phosphoribosyl)-5-amino-4-imidazolecarboxamide + L-Glutamate (R04558, EC 4.3.2.10). Catalysed by imidazole glycerol-phosphate synthase subunit HisF: Bcer98_1133; imidazole glycerol-phosphate synthase subunit HisH: Bcer98_1131.
6. D-erythro-1-(Imidazol-4-yl)glycerol 3-phosphate => 3-(Imidazol-4-yl)-2-oxopropyl phosphate. D-erythro-1-(Imidazol-4-yl)glycerol 3-phosphate <=> 3-(Imidazol-4-yl)-2-oxopropyl phosphate + H2O (R03457, EC 4.2.1.19). Catalysed by imidazoleglycerol-phosphate dehydratase: Bcer98_1130.
7. 3-(Imidazol-4-yl)-2-oxopropyl phosphate <=> L-Histidinol phosphate. L-Histidinol phosphate + 2-Oxoglutarate <=> 3-(Imidazol-4-yl)-2-oxopropyl phosphate + L-Glutamate (R03243, EC 2.6.1.9). Catalysed by histidinol-phosphate aminotransferase: Bcer98_1241.
8. L-Histidinol phosphate => L-Histidinol. Reaction R03013. No gene is listed for this step.
9. L-Histidinol => L-Histidinal. L-Histidinol + NAD+ <=> L-Histidinal + NADH + H+ (R03012, EC 1.1.1.23). Catalysed by histidinol dehydrogenase: Bcer98_1129.
10. L-Histidinal => L-Histidine. L-Histidinal + H2O + NAD+ <=> L-Histidine + NADH + H+ (R01163, EC 1.1.1.23). Catalysed by histidinol dehydrogenase: Bcer98_1129.

## Further reactions
Imidazole-4-acetaldehyde => Imidazole-4-acetate. Imidazole-4-acetaldehyde + NAD+ + H2O <=> Imidazole-4-acetate + NADH + H+ (R04065, EC 1.2.1.3). Catalysed by aldehyde dehydrogenase (NAD+): Bcer98_1006, Bcer98_2229.

## Modules complete in this genome
Histidine degradation, histidine => N-formiminoglutamate => glutamate (M00045)
